Threonine and Lysine Metabolism in Agrobacterium albertimagni AOL15
Subsystem of EMBL GEMs Agrobacterium albertimagni AOL15, a genome-scale metabolic model of Agrobacterium albertimagni AOL15. It holds 13 reactions and 19 genes.
The model file names no subsystems; reactions are grouped by the subsystem or pathway that their identifiers have in BiGG, VMH, KEGG or MetaCyc, so a group may be only a fragment of its pathway.

1. Aspartate kinase (ASPK), EC 2.7.2.4
   L-Aspartate + ATP <=> 4-Phospho-L-aspartate + ADP  (cytosol)
   Genes: WP_006728733.1

2. Aspartate-semialdehyde dehydrogenase (ASAD), EC 1.2.1.11
   L-Aspartate 4-semialdehyde + NADP+ + Phosphate <=> 4-Phospho-L-aspartate + H+ + NADPH  (cytosol)
   Genes: WP_006724241.1

3. L-allo-threonine dehydrogenase (ATHRDHr), EC 1.1.1.381
   L-Allo-threonine + NADP+ <=> L-2-Amino-3-oxobutanoate + H+ + NADPH  (cytosol)
   Genes: WP_006724113.1

4. Homoserine dehydrogenase (NADPH) (HSDy), EC 1.1.1.3
   L-Homoserine + NADP+ <=> L-Aspartate 4-semialdehyde + H+ + NADPH  (cytosol)
   Genes: WP_006728495.1

5. Dihydrodipicolinate synthase (DHDPS)
   L-Aspartate 4-semialdehyde + Pyruvate => 2,3-Dihydrodipicolinate + H+ + 2 H2O  (cytosol)
   Genes: WP_006725349.1 or WP_006727045.1 or WP_006727360.1 or WP_006727566.1

6. Dihydrodipicolinate reductase (NADPH) (DHDPRy), EC 1.3.1.26
   2,3-Dihydrodipicolinate + H+ + NADPH => NADP+ + 2,3,4,5-Tetrahydrodipicolinate  (cytosol)
   Genes: WP_085942909.1

7. Tetrahydrodipicolinate succinylase (THDPS), EC 2.3.1.117
   H2O + Succinyl-CoA + 2,3,4,5-Tetrahydrodipicolinate => CoA + N-Succinyl-2-L-amino-6-oxoheptanedioate  (cytosol)
   Genes: WP_006726245.1 or WP_006728007.1

8. Succinyldiaminopimelate transaminase (SDPTA), EC 2.6.1.17
   2-Oxoglutarate + N-Succinyl-LL-2,6-diaminoheptanedioate <=> L-Glutamate + N-Succinyl-2-L-amino-6-oxoheptanedioate  (cytosol)
   Genes: WP_006727958.1

9. Homoserine kinase (HSK), EC 2.7.1.39
   ATP + L-Homoserine => ADP + H+ + O-Phospho-L-homoserine  (cytosol)
   Genes: WP_006726777.1

10. Threonine synthase (THRS), EC 4.2.3.1
   H2O + O-Phospho-L-homoserine => Phosphate + L-Threonine  (cytosol)
   Genes: WP_006728053.1 or WP_040300795.1

11. Succinyl-diaminopimelate desuccinylase (SDPDS), EC 3.5.1.18
   H2O + N-Succinyl-LL-2,6-diaminoheptanedioate => LL-2,6-Diaminoheptanedioate + Succinate  (cytosol)
   Genes: WP_006725416.1 or WP_006728009.1

12. Diaminopimelate epimerase (DAPE), EC 5.1.1.7
   LL-2,6-Diaminoheptanedioate <=> Meso-2,6-Diaminoheptanedioate  (cytosol)
   Genes: WP_006724265.1

13. Diaminopimelate decarboxylase (DAPDC), EC 4.1.1.20
   Meso-2,6-Diaminoheptanedioate + H+ => CO2 + L-Lysine  (cytosol)
   Genes: WP_006724555.1

Genes: WP_006724241.1, WP_006728733.1, WP_006724113.1, WP_006724555.1, WP_006724265.1, WP_085942909.1, WP_006725349.1, WP_006727045.1, WP_006727360.1, WP_006727566.1, WP_006728495.1, WP_006726777.1, WP_006725416.1, WP_006728009.1, WP_006727958.1, WP_006726245.1, WP_006728007.1, WP_006728053.1, WP_040300795.1